Isoprenoid biosynthesis in Granulicella tundricola MP5ACTX9

Genome GCF_000178975.2 (Acidobacteriota); 9 of 18 orthologous groups present.

- GlpA, Glycerol-3-phosphate dehydrogenase (COG0578; EC 1.1.5.3): ACIX9_RS08300 (WP_013580031.1, 531 aa)
- GpsA, Glycerol-3-phosphate dehydrogenase (COG0240; EC 1.1.1.94): ACIX9_RS05170 (WP_013579418.1, 330 aa)
- Dxr, 1-deoxy-D-xylulose 5-phosphate reductoisomerase (COG0743; EC 1.1.1.267): ACIX9_RS05475 (WP_041596959.1, 386 aa)
- IspA, Geranylgeranyl pyrophosphate synthase (COG0142; EC 2.5.1.10): ACIX9_RS05225 (WP_013579430.1, 320 aa), ACIX9_RS13020 (WP_013580948.1, 329 aa)
- IspD, 2-C-methyl-D-erythritol 4-phosphate cytidylyltransferase (COG1211; EC 2.7.7.60): ACIX9_RS05435 (WP_013579474.1, 244 aa)
- IspE, 4-diphosphocytidyl-2-C-methyl-D-erythritol 2-phosphate synthase (COG1947; EC 2.7.1.148): ACIX9_RS23365 (WP_232298767.1, 392 aa)
- IspF, 2-C-methyl-D-erythritol 2,4-cyclodiphosphate synthase (COG0245; EC 4.6.1.12): ACIX9_RS05430 (WP_013579473.1, 204 aa)
- IspG, 4-hydroxy-3-methylbut-2-enyl diphosphate synthase IspG/GcpE (COG0821; EC 1.17.7.1;EC 1.17.7.3): ACIX9_RS08740 (WP_013580115.1, 450 aa)
- IspH, 4-Hydroxy-3-methylbut-2-enyl diphosphate reductase IspH (COG0761; EC 1.17.7.4): ACIX9_RS07935 (WP_013579963.1, 340 aa)
Not found in this genome: DAK1 (COG2376), GldA (COG0371), PksG (COG3425), HMG1 (COG1257), ERG12 (COG1577), ERG8 (COG3890), MVD1 (COG3407), Idi (COG1443), LldD (COG1304)
